# Ubiquinone and other terpenoid-quinone biosynthesis - Macrococcoides canis
KEGG pathway mcak00130
Organism: Macrococcoides canis (Prokaryotes > Bacteria > Bacilli > Macrococcoides)
Genes are placed on KEGG's reference pathway by orthology. The organism may not use every step.
Class: Metabolism > Metabolism of cofactors and vitamins

Menaquinone biosynthesis, chorismate (+ polyprenyl-PP) => menaquinol (module M00116, complete in this genome)
Step 1: Chorismate <=> Isochorismate (R01717, EC 5.4.4.2). Catalysed by menaquinone-specific isochorismate synthase: pchA (MCCS_19440).
Step 2: Isochorismate => 2-Succinyl-5-enolpyruvyl-6-hydroxy-3-cyclohexene-1-carboxylate. Isochorismate + 2-Oxoglutarate <=> 2-Succinyl-5-enolpyruvyl-6-hydroxy-3-cyclohexene-1-carboxylate + CO2 (R08165, EC 2.2.1.9). Catalysed by 2-succinyl-5-enolpyruvyl-6-hydroxy-3-cyclohexene-1-carboxylate synthase: menD (MCCS_19430).
Step 3: 2-Succinyl-5-enolpyruvyl-6-hydroxy-3-cyclohexene-1-carboxylate => (1R,6R)-6-Hydroxy-2-succinylcyclohexa-2,4-diene-1-carboxylate. 2-Succinyl-5-enolpyruvyl-6-hydroxy-3-cyclohexene-1-carboxylate <=> (1R,6R)-6-Hydroxy-2-succinylcyclohexa-2,4-diene-1-carboxylate + Pyruvate (R08166, EC 4.2.99.20). Catalysed by 2-succinyl-6-hydroxy-2,4-cyclohexadiene-1-carboxylate synthase: menH (MCCS_19420).
Step 4: (1R,6R)-6-Hydroxy-2-succinylcyclohexa-2,4-diene-1-carboxylate => 2-Succinylbenzoate. 2-Succinylbenzoate + H2O <=> (1R,6R)-6-Hydroxy-2-succinylcyclohexa-2,4-diene-1-carboxylate (R04031, EC 4.2.1.113). Catalysed by o-succinylbenzoate synthase: menC (MCCS_19390).
Step 5: 2-Succinylbenzoate => 2-Succinylbenzoyl-CoA. ATP + 2-Succinylbenzoate + CoA <=> AMP + Diphosphate + 2-Succinylbenzoyl-CoA (R04030, EC 6.2.1.26). Catalysed by o-succinylbenzoate---CoA ligase: menE (MCCS_19400).
Step 6: 2-Succinylbenzoyl-CoA <=> 1,4-Dihydroxy-2-naphthoyl-CoA. 2-Succinylbenzoyl-CoA <=> 1,4-Dihydroxy-2-naphthoyl-CoA + H2O (R07263, EC 4.1.3.36). Catalysed by naphthoate synthase: menB (MCCS_19410).
Step 7: 1,4-Dihydroxy-2-naphthoyl-CoA => 1,4-Dihydroxy-2-naphthoate. 1,4-Dihydroxy-2-naphthoyl-CoA + H2O <=> 1,4-Dihydroxy-2-naphthoate + CoA (R07262, EC 3.1.2.28). Catalysed by 1,4-dihydroxy-2-naphthoyl-CoA hydrolase: MCCS_07880.
Step 8: 1,4-Dihydroxy-2-naphthoate + all-trans-Polyprenyl diphosphate => Demethylmenaquinol. all-trans-Polyprenyl diphosphate + 1,4-Dihydroxy-2-naphthoate <=> Demethylmenaquinol + Diphosphate + CO2 (R10757, EC 2.5.1.74). Catalysed by 1,4-dihydroxy-2-naphthoate polyprenyltransferase: menA (MCCS_19450).
Step 9: Demethylmenaquinol => Menaquinol. Demethylmenaquinol + S-Adenosyl-L-methionine <=> Menaquinol + S-Adenosyl-L-homocysteine (R09736, EC 2.1.1.163). Catalysed by demethylmenaquinone methyltransferase / 2-methoxy-6-polyprenyl-1,4-benzoquinol methylase: ubiE (MCCS_13090).

Further reactions
- 2-Methoxy-6-all-trans-polyprenyl-1,4-benzoquinol => 5-Methoxy-2-methyl-3-(all-trans-polyprenyl)benzene-1,4-diol. S-Adenosyl-L-methionine + 2-Methoxy-6-all-trans-polyprenyl-1,4-benzoquinol <=> S-Adenosyl-L-homocysteine + 5-Methoxy-2-methyl-3-(all-trans-polyprenyl)benzene-1,4-diol (R09737, EC 2.1.1.201). Catalysed by demethylmenaquinone methyltransferase / 2-methoxy-6-polyprenyl-1,4-benzoquinol methylase: ubiE.
- 2-Polyprenyl-6-methoxy-1,4-benzoquinone + S-Adenosyl-L-methionine <=> 2-Polyprenyl-3-methyl-6-methoxy-1,4-benzoquinone + S-Adenosyl-L-homocysteine (R08774). Catalysed by demethylmenaquinone methyltransferase / 2-methoxy-6-polyprenyl-1,4-benzoquinol methylase: ubiE.

Modules complete in this genome
- Menaquinone biosynthesis, chorismate (+ polyprenyl-PP) => menaquinol (M00116)
